# Folate transport and metabolism - Paenibacillus kyungheensis
KEGG pathway pka04981
Organism: Paenibacillus kyungheensis (Prokaryotes > Bacteria > Bacilli > Paenibacillus)
Projected from a reference pathway through KEGG orthologs, so not all of it need apply to this organism.
Only part of this genome's gene assignments is listed here.
Class: Organismal Systems > Digestive system

Genes
* PQ456_12760: dihydrofolate reductase [K00287; EC 1.5.1.3]
* mmuM (PQ456_21930): homocysteine S-methyltransferase [K00547; EC 2.1.1.10]
* metH (PQ456_12935): methionine synthase [K00548; EC 2.1.1.13]
* PQ456_03590: thymidylate synthase [K00560; EC 2.1.1.45]
* thyA (PQ456_12765): thymidylate synthase [K00560; EC 2.1.1.45]
* PQ456_20050: serine hydroxymethyltransferase [K00600; EC 2.1.2.1]
* PQ456_05675: 5-formyltetrahydrofolate cyclo-ligase [K01934; EC 6.3.3.2]
